83262.18 (emmamglass/ProbioticsAndWomensHealth): D-Glutamine and D-glutamate metabolism
Organism: Mycobacteroides immunogenum
3 reactions and 4 genes.
The model file names no subsystems; reactions are grouped by the subsystem or pathway that their identifiers have in BiGG, VMH, KEGG or MetaCyc, so a group may be only a fragment of its pathway.
Identifiers like ndk:I601_2734 are KEGG genes, often of other species, which seem to stand in for this genome's matching genes.

1. UDP-N-acetylmuramate:L-alanine ligase (ADP-forming), EC 6.3.2.8
   L-Alanine + UDP-MurNAc + ATP → UDP-N-acetylmuramoyl-L-alanine + ADP + Phosphate + H+  (cytosol)
   Genes: ndk:I601_2734 or miz:BAB75_10900

2. UDP-N-acetylmuramoyl-L-alanine:D-glutamate ligase(ADP-forming), EC 6.3.2.9
   D-Glutamate + UDP-N-acetylmuramoyl-L-alanine + ATP → UDP-N-acetylmuramoyl-L-alanyl-D-glutamate + ADP + Phosphate + H+  (cytosol)
   Genes: miz:BAB75_10885

3. Glutamate Racemase, EC 5.1.1.3
   L-Glutamate ⇌ D-Glutamate  (cytosol)
   Genes: miz:BAB75_08005